Methane metabolism - Clavibacter zhangzhiyongii
KEGG pathway czh00680
Organism: Clavibacter zhangzhiyongii (Prokaryotes > Bacteria > Actinomycetota > Clavibacter)
Derived from the reference map by orthology, which does not show that the pathway is active here.
Class: Metabolism > Energy metabolism

Formaldehyde assimilation, ribulose monophosphate pathway (module M00345, complete in this genome)
(1) D-Ribulose 5-phosphate + Formaldehyde <=> D-arabino-Hex-3-ulose 6-phosphate (R05338, EC 4.1.2.43). Catalysed by 3-hexulose-6-phosphate synthase: hxlA (H9X71_05270).
(2) D-arabino-Hex-3-ulose 6-phosphate <=> D-Fructose 6-phosphate (R05339, EC 5.3.1.27). Catalysed by 6-phospho-3-hexuloisomerase: H9X71_05275.
(3) D-Fructose 6-phosphate => D-Fructose 1,6-bisphosphate. ATP + D-Fructose 6-phosphate <=> ADP + D-Fructose 1,6-bisphosphate (R00756, EC 2.7.1.11). Catalysed by ATP-dependent phosphofructokinase / diphosphate-dependent phosphofructokinase: H9X71_02660.
(4) D-Fructose 1,6-bisphosphate <=> D-Glyceraldehyde 3-phosphate. D-Fructose 1,6-bisphosphate <=> Glycerone phosphate + D-Glyceraldehyde 3-phosphate (R01068, EC 4.1.2.13). Catalysed by fructose-bisphosphate aldolase, class II: fbaA (H9X71_11235).

Serine biosynthesis, glycerate-3P => serine (module M00020, complete in this genome)
(1) 3-Phospho-D-glycerate => 3-Phosphonooxypyruvate. 3-Phospho-D-glycerate + NAD+ <=> 3-Phosphonooxypyruvate + NADH + H+ (R01513, EC 1.1.1.95). Catalysed by D-3-phosphoglycerate dehydrogenase / 2-oxoglutarate reductase: H9X71_05130.
(2) 3-Phosphonooxypyruvate => O-Phospho-L-serine. O-Phospho-L-serine + 2-Oxoglutarate <=> 3-Phosphonooxypyruvate + L-Glutamate (R04173, EC 2.6.1.52). Catalysed by phosphoserine aminotransferase: H9X71_12280.
(3) O-Phospho-L-serine => L-Serine. O-Phospho-L-serine + H2O <=> L-Serine + Orthophosphate (R00582, EC 3.1.3.3). Catalysed by phosphoserine phosphatase: serB (H9X71_08640).

Further reactions
  Glycine => L-Serine. 5,10-Methylenetetrahydrofolate + Glycine + H2O <=> Tetrahydrofolate + L-Serine (R00945, EC 2.1.2.1). Catalysed by glycine hydroxymethyltransferase: H9X71_12565.
  2-Phospho-D-glycerate <=> Phosphoenolpyruvate. 2-Phospho-D-glycerate <=> Phosphoenolpyruvate + H2O (R00658, EC 4.2.1.11). Catalysed by enolase 1/2/3: eno (H9X71_11415).
  Phosphoenolpyruvate => Oxaloacetate. Orthophosphate + Oxaloacetate <=> H2O + Phosphoenolpyruvate + CO2 (R00345, EC 4.1.1.31). Catalysed by phosphoenolpyruvate carboxylase: H9X71_01595.
  Acetate <=> Acetyl phosphate. ATP + Acetate <=> ADP + Acetyl phosphate (R00315, EC 2.7.2.1). Catalysed by acetate kinase: H9X71_04105.
  Acetyl phosphate <=> Acetyl-CoA. Acetyl-CoA + Orthophosphate <=> CoA + Acetyl phosphate (R00230, EC 2.3.1.8). Catalysed by phosphate acetyltransferase: pta (H9X71_04100).
  Acetate <=> Acetyl-CoA. ATP + Acetate + CoA <=> AMP + Diphosphate + Acetyl-CoA (R00235, EC 6.2.1.1). Catalysed by acetyl-CoA synthetase: acs (H9X71_04235), acs (H9X71_08985), H9X71_09725.
  D-Fructose 1,6-bisphosphate => D-Fructose 6-phosphate. D-Fructose 1,6-bisphosphate + H2O <=> D-Fructose 6-phosphate + Orthophosphate (R00762, EC 3.1.3.11). Catalysed by fructose-1,6-bisphosphatase II: glpX (H9X71_13580).
  L-Serine => 5,10-Methylenetetrahydromethanopterin. L-Serine + 5,6,7,8-Tetrahydromethanopterin <=> 5,10-Methylenetetrahydromethanopterin + Glycine + H2O (R09099, EC 2.1.2.1). Catalysed by glycine hydroxymethyltransferase: H9X71_12565.
  2-Phospho-D-glycerate <=> 3-Phospho-D-glycerate (R01518, EC 5.4.2.11). Catalysed by 2,3-bisphosphoglycerate-dependent phosphoglycerate mutase: H9X71_12415.
  Formaldehyde => Formate. Formaldehyde + NAD+ + H2O <=> Formate + NADH + H+ (R00604, EC 1.2.1.46). Catalysed by glutathione-independent formaldehyde dehydrogenase: H9X71_05725.

Modules complete in this genome
  Serine biosynthesis, glycerate-3P => serine (M00020)
  Formaldehyde assimilation, ribulose monophosphate pathway (M00345)
